Pyridoxine 5'-phosphate biosynthesis in Mucinivorans hirudinis

Class: Cofactor biosynthesis. Proteins placed by automatic annotation (unreviewed entries).

Sub-pathway: pyridoxine 5'-phosphate from D-erythrose 4-phosphate
Step 3 of 5: phosphoserine transaminase (EC 2.6.1.52). Genes: serC (BN938_2223, A0A060R9K1)
  4-(phosphooxy)-L-threonine + 2-oxoglutarate = (R)-3-hydroxy-2-oxo-4-phosphooxybutanoate + L-glutamate [RHEA:16573]
  O-phospho-L-serine + 2-oxoglutarate = 3-phosphooxypyruvate + L-glutamate [RHEA:14329]
Step 5 of 5: pyridoxine 5'-phosphate synthase (EC 2.6.99.2). Genes: pdxJ (BN938_3013, A0A060RBS5)
  3-amino-2-oxopropyl phosphate + 1-deoxy-D-xylulose 5-phosphate = pyridoxine 5'-phosphate + phosphate + 2 H2O + H(+) [RHEA:15265]
